EIF5A hypusination in Fusarium kuroshium

Class: Protein modification. Proteins placed by automatic annotation (unreviewed entries).

Member: deoxyhypusine monooxygenase (EC 1.14.99.29). Genes: LIA1 (CDV36_013584, A0A3M2RNF3)
  [eIF5A protein]-deoxyhypusine + AH2 + O2 = [eIF5A protein]-hypusine + A + H2O [RHEA:14101]
